Polypeptide chain elongation in Sediminibacterium ginsengisoli

Class: Protein biosynthesis. Proteins placed by automatic annotation (unreviewed entries).

Other members. Genes: efp (SAMN04488132_10729, A0A1T4PY44)
